Gut microbiome atlas model msp_0599: Propanoate metabolism
Organism: unclassified Prevotella (metagenomic species pangenome msp_0599)
8 reactions.
The model file names no subsystems; reactions are grouped by the subsystem or pathway that their identifiers have in BiGG, VMH, KEGG or MetaCyc, so a group may be only a fragment of its pathway.

1. Propinol adenylate:CoA ligase (AMP-forming), EC 6.2.1.1, 6.2.1.17
   CoA + Propionyladenylate => AMP + Propionyl-CoA  (cytosol)

2. acetyl-CoA:phosphate acetyltransferase, EC 2.3.1.8
   Phosphate + H+ + Propionyl-CoA <=> CoA + Propionyl phosphate  (cytosol)

3. ATP:acetate phosphotransferase, EC 2.7.2.1, 2.7.2.15
   ADP + Propionyl phosphate => ATP + H+ + Propionate  (cytosol)

4. Propanoyl-CoA:(acceptor) 2,3-oxidoreductase, EC 1.3.99.3
   Propionyl-CoA + Electron-transferring flavoprotein <=> Acrylyl-CoA + Reduced electron-transferring flavoprotein  (cytosol)

5. 1-Aminocyclopropane-1-carboxylate endolyase (deaminating), EC 3.5.99.7
   H2O + 1-Aminocyclopropane-1-carboxylate => NH3 + 2-Oxobutyrate  (cytosol)

6. Acetyl-CoA:formate C-acetyltransferase, EC 2.3.1.54
   CoA + 2-Oxobutyrate => Formate + Propionyl-CoA  (cytosol)

7. Glycerone-phosphate phospho-lyase, EC 4.2.3.3
   Glycerone-phosphate => Phosphate + H+ + 2-Oxopropanal  (cytosol)

8. Propanoate:CoA ligase (AMP-forming), EC 6.2.1.1, 6.2.1.17
   PPi + Propionyladenylate => ATP + H+ + Propionate  (cytosol)